Asparagine biosynthesis in Allocoleopsis franciscana PCC 7113

Genome GCF_000317515.1 (Cyanobacteriota); 1 of 2 orthologous groups present.

- AsnB, Asparagine synthetase B (glutamine-hydrolyzing) (COG0367; EC 6.3.5.4): MIC7113_RS24265 (WP_015184842.1, 604 aa), MIC7113_RS25260 (WP_015185037.1, 651 aa), MIC7113_RS32135 (WP_015211552.1, 641 aa)
Not found in this genome: AsnA (COG2502)
